MapMan bin: Lipid metabolism > lipid trafficking > endoplasmic reticulum-plasma membrane lipid transfer
Species: Secale cereale
Database: MapMan bin assignment (PLAZA 5.0)
Identifier: 5.8.1
Parent bin: Lipid metabolism > lipid trafficking
Child terms with annotated genes: Lipid metabolism > lipid trafficking > endoplasmic reticulum-plasma membrane lipid transfer > lipid transfer protein (ORP3a) (1); Lipid metabolism > lipid trafficking > endoplasmic reticulum-plasma membrane lipid transfer > endoplasmic reticulum-plasma membrane tethering protein (SYTa/b/c) (3)

Lipid metabolism > lipid trafficking > endoplasmic reticulum-plasma membrane lipid transfer > lipid transfer protein (ORP3a) (1):
- GWHGASIY038543

Lipid metabolism > lipid trafficking > endoplasmic reticulum-plasma membrane lipid transfer > endoplasmic reticulum-plasma membrane tethering protein (SYTa/b/c) (3):
- GWHGASIY004236
- GWHGASIY027543
- GWHGASIY041162
